Tricarboxylic acid cycle in Aspergillus turcosus

Class: Carbohydrate metabolism. Proteins placed by automatic annotation (unreviewed entries).

Sub-pathway: succinate from succinyl-CoA (ligase route)
Step 1 of 1: succinate--CoA ligase (ADP-forming) (EC 6.2.1.5). Genes: TCA9 (CFD26_101181, A0A229X651), CFD26_107976 (A0A397IF48)
  succinate + ATP + CoA = succinyl-CoA + ADP + phosphate [RHEA:17661]

Sub-pathway: fumarate from succinate (eukaryal route)
Step 1 of 1: succinate dehydrogenase (EC 1.3.5.1). Genes: SDH1 (CFD26_100401, A0A229YF56), SDH2 (CFD26_100447, A0A229YIC5)
  a quinone + succinate = fumarate + a quinol [RHEA:40523]
